A KEGG organism pathway
Organism: Clarias gariepinus (North African catfish) (Eukaryotes > Animals > Fishes > Siluriformes)
Derived from the reference map by orthology, which does not show that the pathway is active here.

## Reactions
* Phenylpyruvate <=> L-Phenylalanine. L-Phenylalanine + 2-Oxoglutarate <=> Phenylpyruvate + L-Glutamate (R00694, EC 2.6.1.1, 2.6.1.5). Catalysed by tyrosine aminotransferase: tat (128527546); aspartate aminotransferase, cytoplasmic: got1 (128529497), got1l1 (128529764); aspartate aminotransferase, mitochondrial: got2a (128528308).
* 3-(4-Hydroxyphenyl)pyruvate <=> L-Tyrosine. L-Tyrosine + 2-Oxoglutarate <=> 3-(4-Hydroxyphenyl)pyruvate + L-Glutamate (R00734, EC 2.6.1.1, 2.6.1.5). Catalysed by tyrosine aminotransferase: tat; aspartate aminotransferase, cytoplasmic: got1, got1l1; aspartate aminotransferase, mitochondrial: got2a.
* L-Phenylalanine => Phenylpyruvate. L-Phenylalanine + H2O + Oxygen <=> Phenylpyruvate + Ammonia + Hydrogen peroxide (R00689, EC 1.4.3.2). Catalysed by L-amino-acid oxidase: 128532807.
* L-Phenylalanine => L-Tyrosine. Tetrahydrobiopterin + L-Phenylalanine + Oxygen <=> Dihydrobiopterin + L-Tyrosine + H2O (R01795, EC 1.14.16.1). Catalysed by phenylalanine-4-hydroxylase: pah (128534588).
* L-Tyrosine => 3-(4-Hydroxyphenyl)pyruvate. L-Tyrosine + H2O + Oxygen <=> 3-(4-Hydroxyphenyl)pyruvate + Ammonia + Hydrogen peroxide (R00729, EC 1.4.3.2). Catalysed by L-amino-acid oxidase: 128532807.

Name of this pathway: Phenylalanine, tyrosine and tryptophan biosynthesis - Clarias gariepinus (North African catfish)
KEGG pathway cgar00400
Class: Metabolism > Amino acid metabolism
